A KEGG organism pathway
Organism: Bacteroides parvus (Prokaryotes > Bacteria > Bacteroidota > Bacteroides)
Genes are placed on KEGG's reference pathway by orthology. The organism may not use every step.

Reactions
L-Glutamate => 4-Aminobutanoate. L-Glutamate <=> 4-Aminobutanoate + CO2 (R00261, EC 4.1.1.15). Catalysed by glutamate decarboxylase: JXR92_014520.
L-Glutamate <=> Ammonia + 2-Oxoglutarate. L-Glutamate + NADP+ + H2O <=> 2-Oxoglutarate + Ammonia + NADPH + H+ (R00248, EC 1.4.1.13, 1.4.1.4). Catalysed by glutamate dehydrogenase (NADP+): JXR92_016705, gdhA (JXR92_016855); glutamate synthase (NADPH) large chain: gltB (JXR92_013810); glutamate synthase (NADPH) small chain: JXR92_007965, JXR92_013815.
L-Glutamine + 2-Oxoglutarate => L-Glutamate. 2 L-Glutamate + NADP+ <=> L-Glutamine + 2-Oxoglutarate + NADPH + H+ (R00114, EC 1.4.1.13). Catalysed by glutamate synthase (NADPH) large chain: gltB; glutamate synthase (NADPH) small chain: JXR92_007965, JXR92_013815.
L-Glutamate => L-Glutamine. ATP + L-Glutamate + Ammonia <=> ADP + Orthophosphate + L-Glutamine (R00253, EC 6.3.1.2). Catalysed by glutamine synthetase: JXR92_013960, JXR92_015255, JXR92_016535.
L-Glutamine => Ammonia + L-Glutamate. L-Glutamine + H2O <=> L-Glutamate + Ammonia (R00256, EC 3.5.1.2, 6.3.5.5). Catalysed by glutaminase: JXR92_002785, glsA (JXR92_014525); carbamoyl-phosphate synthase large subunit: carB (JXR92_001100), carB (JXR92_013790); carbamoyl-phosphate synthase small subunit: carA (JXR92_013795).
L-Glutamine => Carbamoyl phosphate. 2 ATP + L-Glutamine + HCO3- + H2O <=> 2 ADP + Orthophosphate + L-Glutamate + Carbamoyl phosphate (R00575, EC 6.3.5.5). Catalysed by carbamoyl-phosphate synthase large subunit: carB; carbamoyl-phosphate synthase small subunit: carA.
2-Oxoglutaramate => 2-Oxoglutarate. 2-Oxoglutaramate + H2O <=> 2-Oxoglutarate + Ammonia (R00269, EC 3.5.1.3). Catalysed by omega-amidase: JXR92_009995.
L-Glutamine => D-Glucosamine 6-phosphate. L-Glutamine + D-Fructose 6-phosphate <=> L-Glutamate + D-Glucosamine 6-phosphate (R00768, EC 2.6.1.16). Catalysed by glutamine---fructose-6-phosphate transaminase (isomerizing): glmS (JXR92_013805).
L-Glutamine => 5-Phosphoribosylamine. 5-Phosphoribosylamine + Diphosphate + L-Glutamate <=> L-Glutamine + 5-Phospho-alpha-D-ribose 1-diphosphate + H2O (R01072, EC 2.4.2.14). Catalysed by amidophosphoribosyltransferase: JXR92_009545, JXR92_013800.
Pyruvate => L-Alanine. L-Alanine + NAD+ + H2O <=> Pyruvate + Ammonia + NADH + H+ (R00396, EC 1.4.1.1). Catalysed by alanine dehydrogenase: ald (JXR92_014510).
2-Oxosuccinamate => Oxaloacetate. 2-Oxosuccinamate + H2O <=> Oxaloacetate + Ammonia (R00348, EC 3.5.1.3). Catalysed by omega-amidase: JXR92_009995.
L-Aspartate <=> Oxaloacetate. L-Aspartate + 2-Oxoglutarate <=> Oxaloacetate + L-Glutamate (R00355, EC 2.6.1.1). Catalysed by aspartate aminotransferase: JXR92_001305, JXR92_014350.
L-Aspartate => Oxaloacetate. L-Aspartate + H2O + Oxygen <=> Oxaloacetate + Ammonia + Hydrogen peroxide (R00357, EC 1.4.3.16). Catalysed by L-aspartate oxidase: nadB (JXR92_004230).
L-Aspartate => L-Alanine. L-Aspartate <=> L-Alanine + CO2 (R00397, EC 4.1.1.12). Catalysed by aspartate 4-decarboxylase: aspD (JXR92_009630).
L-Aspartate => L-Asparagine. ATP + L-Aspartate + Ammonia <=> AMP + Diphosphate + L-Asparagine (R00483, EC 6.3.1.1). Catalysed by aspartate--ammonia ligase: asnA (JXR92_017345).
L-Asparagine => L-Aspartate. L-Asparagine + H2O <=> L-Aspartate + Ammonia (R00485, EC 3.5.1.1). Catalysed by L-asparaginase: JXR92_006550, ansA (JXR92_014010).
L-Aspartate <=> L-Asparagine. ATP + L-Aspartate + L-Glutamine + H2O <=> AMP + Diphosphate + L-Asparagine + L-Glutamate (R00578, EC 6.3.5.4). Catalysed by asparagine synthase (glutamine-hydrolysing): asnB (JXR92_013820), JXR92_014115.
L-Aspartate => N6-(1,2-Dicarboxyethyl)-AMP. GTP + IMP + L-Aspartate <=> GDP + Orthophosphate + N6-(1,2-Dicarboxyethyl)-AMP (R01135, EC 6.3.4.4). Catalysed by adenylosuccinate synthase: JXR92_008525.
N6-(1,2-Dicarboxyethyl)-AMP => Fumarate. N6-(1,2-Dicarboxyethyl)-AMP <=> Fumarate + AMP (R01083, EC 4.3.2.2). Catalysed by adenylosuccinate lyase: purB (JXR92_001080).
L-Aspartate => N-Carbamoyl-L-aspartate. Carbamoyl phosphate + L-Aspartate <=> Orthophosphate + N-Carbamoyl-L-aspartate (R01397, EC 2.1.3.2). Catalysed by aspartate carbamoyltransferase catalytic subunit: pyrB (JXR92_012670); aspartate carbamoyltransferase regulatory subunit: pyrI (JXR92_012665).
L-Aspartate => N-(L-Arginino)succinate. ATP + L-Citrulline + L-Aspartate <=> AMP + Diphosphate + N-(L-Arginino)succinate (R01954, EC 6.3.4.5). Catalysed by argininosuccinate synthase: JXR92_001825.
N-(L-Arginino)succinate => Fumarate. N-(L-Arginino)succinate <=> Fumarate + L-Arginine (R01086, EC 4.3.2.1). Catalysed by argininosuccinate lyase: argH (JXR92_001875).

Compounds on the reference map, across all species
Ammonia; Pyruvate; L-Glutamate; 2-Oxoglutarate; Oxaloacetate; L-Alanine; Succinate; L-Aspartate; L-Glutamine; Fumarate; L-Asparagine; Citrate; Carbamoyl phosphate; Succinate semialdehyde; 4-Aminobutanoate; D-Glucosamine 6-phosphate; D-Aspartate; N-Carbamoyl-L-aspartate; 2-Oxoglutaramate; N-Acetyl-L-aspartate; 2-Oxosuccinamate; 5-Phosphoribosylamine; N-(L-Arginino)succinate; N6-(1,2-Dicarboxyethyl)-AMP; (S)-1-Pyrroline-5-carboxylate; N-Acetylaspartylglutamate; beta-Citryl-L-glutamate; N-Acetylaspartylglutamylglutamate

This pathway is Alanine, aspartate and glutamate metabolism - Bacteroides parvus.
KEGG pathway bhum00250
Class: Metabolism > Amino acid metabolism

Related pathways
Glycolysis / Gluconeogenesis; Citrate cycle (TCA cycle); Arginine biosynthesis; Purine metabolism; Pyrimidine metabolism; Glycine, serine and threonine metabolism; Monobactam biosynthesis; Lysine biosynthesis; Arginine and proline metabolism; Histidine metabolism; beta-Alanine metabolism; Cyanoamino acid metabolism; D-Amino acid metabolism; Glutathione metabolism; Amino sugar and nucleotide sugar metabolism; Pyruvate metabolism; Glyoxylate and dicarboxylate metabolism; Butanoate metabolism; C5-Branched dibasic acid metabolism; Nicotinate and nicotinamide metabolism; Pantothenate and CoA biosynthesis; Porphyrin metabolism; Nitrogen metabolism
